Pathway: Complement and coagulation cascades - Balaenoptera musculus (blue whale)
KEGG pathway bmus04610
Organism: Balaenoptera musculus (blue whale) (Eukaryotes > Animals > Mammals > Artiodactyla)
Genes are placed on KEGG's reference pathway by orthology. The organism may not use every step.
Class: Organismal Systems > Immune system

Interactions and regulation (reference wiring, genes placed by orthology):
F7 activates Coagulation factor VIIa.
C3 activates Complement C3(H2O).
The complex of Complement C3(H2O) + CFD activates Complement C3(H2O)/Complement factor Bb.
Complement C3(H2O)/Complement factor Bb activates C3.
C3 activates Complement component 3b.
SERPINC1/SERPINA5 inhibits Coagulation factor IXa.
The complex of Coagulation factor IXa + Coagulation factor VIIIa activates F10.
F10 activates Coagulation factor Xa.
The complex of VWF + F8 activates Coagulation factor VIIIa.
SERPINC1/SERPING1 inhibits Coagulation factor XIa, Coagulation factor XIIa and Plasma kallikrein.
Coagulation factor XIIa activates F11.
F11 activates Coagulation factor XIa.
Coagulation factor XIa activates F9.
F9 activates Coagulation factor IXa.
Plasma kallikrein activates F12, KNG1 and PLG.
F12 activates Coagulation factor XIIa.
KNG1 activates Bradykinin.
Bradykinin activates BDKRB1/BDKRB2.
PLG activates Plasmin.
Plasmin activates C3 and C5.
C3 activates C3a anaphylatoxin.
C3a anaphylatoxin activates C3AR1.
C5 activates Complement component 5b and C5a anaphylatoxin.
C5a anaphylatoxin activates C5AR1.
SERPING1 inhibits C1QA/C1R/C1S and the complex of MBL2/118883020 [MBL] + MASP1/MASP2.
C1QA/C1R/C1S activates 118903146 [C4] and C2.
118903146 [C4] activates Complement component 4b/Complement component 2a.
Complement component 4b/Complement component 2a activates C3.
C2 activates Complement component 4b/Complement component 2a.
The complex of MBL2/118883020 [MBL] + MASP1/MASP2 activates 118903146 [C4] and C2.
CFD activates the complex of Complement C3(H2O) + CFB.
TFPI inhibits Coagulation factor VIIa and Coagulation factor Xa.
The complex of F3 + Coagulation factor VIIa activates F10.
The complex of Coagulation factor Xa + Coagulation factor Va activates F2.
F2 activates Thrombin.
Thrombin activates FGA/FGB/FGG, F13A1/F13B, F2R, F2RL2/F2RL3, CPB2, C3 and C5.
F13A1/F13B activates Coagulation factor XIIIa.
CPB2 inhibits Plasmin.
FGA/FGB/FGG activates Fibrin.
F5 activates Coagulation factor Va.
SERPINA5 inhibits APC.
APC inhibits SERPINE1/SERPINA5/SERPINE2.
APC activates F2R.
SERPINE1/SERPINA5/SERPINE2 inhibits PLAT and PLAU.
PLAU activates PLG and PLAUR.
PLAT activates PLG.
The complex of Complement component 3b + CFD activates Complement component 3b/Complement factor Bb.
Complement component 3b/Complement factor Bb activates C3.
CFD activates the complex of Complement component 3b + CFB.
118906796 [CFHR5] inhibits CFH.
SERPINC1/SERPINA5 inhibits Coagulation factor Xa.
The complex of Thrombin + THBD + PROCR activates PROC.
PROC activates APC.
The complex of APC + PROS1 inhibits Coagulation factor Va and Coagulation factor VIIIa.
118902447 [A2M] inhibits PLAU.
SERPINA1/SERPING1 inhibits PLAU.
The complex of C4BPA group (C4BPA, C4BPB, 118881047 [CD46], 118881084 [CD46], 118892282 [CD46]) + CFI activates Complement component 4b.
Complement component 4b/Complement component 2a/Complement component 3b activates C5.
Complement component 3b/Complement factor Bb activates C5.
The complex of CFI + CFH group (CFH, CR1, 118881047 [CD46], 118881084 [CD46], 118892282 [CD46]) activates Complement component 3b.
Complement component 3b activates VSIG4 and CR1.
SERPINC1 group (SERPINC1, SERPINA5, SERPIND1, SERPINE2) inhibits Thrombin.
118902447 [A2M] inhibits Thrombin.
118902447 [A2M] inhibits Plasmin.
SERPINF2 group (SERPINF2, SERPINA1, SERPINE2, SERPING1) inhibits Plasmin.
CD59/118905019 [CD59] inhibits Complement component 5b.
The complex of CFI + CR1 activates Complement iC3b.
Complement iC3b activates VSIG4, CR1, CR2, ITGAM/ITGB2 and ITGAX/ITGB2.
Complement component 3d activates CR2.
CLU inhibits Complement component 5b.
VTN inhibits the complex of C6 group (C6, C7, C8A, C8B, C8G, C9) + Complement component 5b.

Genes:
CPB2 (118884013): carboxypeptidase B2 [K01300; EC 3.4.17.20]
F2 (118899281): prothrombin isoform X1 [K01313; EC 3.4.21.5]
F10 (118884198): coagulation factor X [K01314; EC 3.4.21.6]
PLG (118905241): plasminogen isoform X1 [K01315; EC 3.4.21.7]
F7 (118884197): coagulation factor VII [K01320; EC 3.4.21.21]
F9 (118889143): coagulation factor IX [K01321; EC 3.4.21.22]
F11 (118888004): coagulation factor XI isoform X1 [K01323; EC 3.4.21.27]
F12 (118892560): LOW QUALITY PROTEIN: coagulation factor XII [K01328; EC 3.4.21.38]
C1R (118902500): complement C1r subcomponent isoform X1 [K01330; EC 3.4.21.41]
C1S (118902480): complement C1s subcomponent isoform X1 [K01331; EC 3.4.21.42]
C2 (118903150): complement C2 [K01332; EC 3.4.21.43]
CFI (118895547): complement factor I [K01333; EC 3.4.21.45]
CFD (118892700): complement factor D [K01334; EC 3.4.21.46]
CFB (118903152): complement factor B [K01335; EC 3.4.21.47]
PLAT (118887978): tissue-type plasminogen activator [K01343; EC 3.4.21.68]
PROC (118897676): vitamin K-dependent protein C isoform X1 [K01344; EC 3.4.21.69]
PLAU (118882639): LOW QUALITY PROTEIN: urokinase-type plasminogen activator [K01348; EC 3.4.21.73]
KNG1 (118894349): kininogen-1 [K03898]
F8 (118888532): coagulation factor VIII [K03899]
VWF (118901659): von Willebrand factor isoform X1 [K03900]
F3 (118904315): coagulation factor III (tissue factor) [K03901]
F5 (118890657): coagulation factor V (labile factor) [K03902]
FGA (118895849): fibrinogen alpha chain [K03903]
FGB (118895672): fibrinogen beta chain isoform X1 [K03904]
FGG (118895651): fibrinogen gamma chain isoform X1 [K03905]
F13B (118886815): coagulation factor XIII B polypeptide [K03906]
THBD (118881460): thrombomodulin [K03907]
PROS1 (118894755): protein S [K03908]
TFPI (118898332): tissue factor pathway inhibitor [K03909]
118902447: alpha-2-macroglobulin [K03910]
SERPINC1 (118890790): antithrombin-III [K03911]
SERPIND1 (118879807): heparin cofactor 2 isoform X1 [K03912]
SERPINA5 (118891303): protein C inhibitor [K03913]
F2R (118893408): proteinase-activated receptor 1 [K03914]
BDKRB1 (118890862): B1 bradykinin receptor [K03915]
BDKRB2 (118889294): B2 bradykinin receptor [K03916]
F13A1 (118903059): coagulation factor XIII A chain [K03917; EC 2.3.2.13]
SERPINE1 (118880700): plasminogen activator inhibitor 1 [K03982]
SERPINF2 (118887467): alpha-2-antiplasmin [K03983]
SERPINA1 (118890630): alpha-1-antitrypsin [K03984]
PLAUR (118885805): plasminogen activator, urokinase receptor [K03985]
C1QA (118889661): complement C1q subcomponent subunit A [K03986]
118903146: complement C4-like [K03989]
C3 (118892101): complement C3 [K03990]
MBL2 (118882930): mannose-binding lectin [K03991]
118883020: mannose-binding lectin [K03991]
MASP1 (118894189): mannan-binding lectin serine protease 1 [K03992; EC 3.4.21.-]
MASP2 (118891774): LOW QUALITY PROTEIN: mannan-binding lectin serine protease 2 [K03993; EC 3.4.21.104]
C5 (118897527): complement C5 [K03994]
C6 (118892342): complement component 6 [K03995]
C7 (118892460): complement component 7 [K03996]
C8A (118904179): complement component 8 subunit alpha [K03997]
C8B (118900259): complement component 8 subunit beta [K03998]
C8G (118897218): complement component 8 subunit gamma [K03999]
C9 (118891969): complement component 9 [K04000]
SERPING1 (118899464): plasma protease C1 inhibitor [K04001]
C4BPA (118892747): complement component 4 binding protein alpha [K04002]
C4BPB (118892777): complement component 4 binding protein beta [K04003]
CFH (118899723): LOW QUALITY PROTEIN: complement factor H [K04004]
CD55 (118900168): complement decay-accelerating factor isoform X1 [K04006]
118881047: membrane cofactor protein-like [K04007]
118881084: membrane cofactor protein-like [K04007]
118892282: membrane cofactor protein-like isoform X1 [K04007]
CD59 (118899160): CD59 glycoprotein [K04008]
118905019: CD59 glycoprotein-like [K04008]
C3AR1 (118902290): C3a anaphylatoxin chemotactic receptor isoform X1 [K04009]
C5AR1 (118885391): C5a anaphylatoxin chemotactic receptor 1 [K04010]
CR1 (118884475): complement component (3b/4b) receptor 1 [K04011]
CR2 (118884422): complement receptor type 2 isoform X1 [K04012]
F2RL2 (118893619): proteinase-activated receptor 3 isoform X1 [K04235]
F2RL3 (118893656): proteinase-activated receptor 4 [K04236]
VTN (118886758): LOW QUALITY PROTEIN: vitronectin [K06251]
ITGAM (118880876): integrin alpha-M [K06461]
ITGAX (118880871): integrin alpha X [K06462]
ITGB2 (118894106): integrin beta-2 [K06464]
PROCR (118881739): protein C receptor, endothelial (EPCR) [K06557]
SERPINE2 (118898062): glia-derived nexin [K16643]
CLU (118896851): clusterin isoform X1 [K17252]
VSIG4 (118888614): V-set and immunoglobulin domain-containing protein 4 [K19822]
118906796: complement factor H-related protein 5 [K23817]
ADTRP (118904508): androgen-dependent TFPI-regulating protein [K29010]
